Eepd1
Organism: Rattus norvegicus (translated from human by orthology)
Identifier: Q5XI74
Protein name: Endonuclease/exonuclease/phosphatase family domain-containing protein 1

Regulation collected from pathway and interaction resources:
- A0A0G2JSI8 regulates transcription of Eepd1 [HTRIdb; PMID 20610535]
- Foxp3 regulates transcription of Eepd1 [HTRIdb; PMID 20554955]